Propanoate metabolism - Azospirillum humicireducens
KEGG pathway ahu00640
Organism: Azospirillum humicireducens (Prokaryotes > Bacteria > Alphaproteobacteria > Azospirillum)
Genes are placed on KEGG's reference pathway by orthology. The organism may not use every step.
Class: Metabolism > Carbohydrate metabolism

[Propanoyl-CoA metabolism, propanoyl-CoA => succinyl-CoA (module M00741, complete in this genome)]
1. Propanoyl-CoA => (S)-Methylmalonyl-CoA. ATP + Propanoyl-CoA + HCO3- <=> ADP + Orthophosphate + (S)-Methylmalonyl-CoA (R01859, EC 6.4.1.3). Catalysed by propionyl-CoA carboxylase alpha subunit: A6A40_28355; propionyl-CoA carboxylase beta subunit: A6A40_28350.
2. (S)-Methylmalonyl-CoA <=> (R)-Methylmalonyl-CoA. (R)-Methylmalonyl-CoA <=> (S)-Methylmalonyl-CoA (R02765, EC 5.1.99.1). Catalysed by methylmalonyl-CoA/ethylmalonyl-CoA epimerase: mce (A6A40_08510).
3. (R)-Methylmalonyl-CoA <=> Succinyl-CoA (R00833, EC 5.4.99.2). Catalysed by methylmalonyl-CoA mutase: A6A40_28360.

[Further reactions]
Propanoyl-CoA <=> Propenoyl-CoA. Electron-transferring flavoprotein + Propanoyl-CoA <=> Reduced electron-transferring flavoprotein + Propenoyl-CoA (R04432, EC 1.3.8.1). Catalysed by butyryl-CoA dehydrogenase: A6A40_19740.
Propenoyl-CoA <=> 3-Hydroxypropionyl-CoA. 3-Hydroxypropionyl-CoA <=> Propenoyl-CoA + H2O (R03045, EC 4.2.1.17). Catalysed by enoyl-CoA hydratase: A6A40_14595.
3-Oxopropanoate => Acetyl-CoA. 3-Oxopropanoate + CoA + NAD+ <=> Acetyl-CoA + CO2 + NADH + H+ (R00705, EC 1.2.1.18, 1.2.1.27). Catalysed by malonate-semialdehyde dehydrogenase (acetylating) / methylmalonate-semialdehyde dehydrogenase: mmsA (A6A40_18300), mmsA (A6A40_25860).
3-Oxopropanoate => Acetyl-CoA. 3-Oxopropanoate + CoA + NADP+ <=> Acetyl-CoA + CO2 + NADPH + H+ (R00706, EC 1.2.1.18). Catalysed by malonate-semialdehyde dehydrogenase (acetylating) / methylmalonate-semialdehyde dehydrogenase: mmsA.
(Z)-But-2-ene-1,2,3-tricarboxylate <=> (2S,3R)-3-Hydroxybutane-1,2,3-tricarboxylate. (2S,3R)-3-Hydroxybutane-1,2,3-tricarboxylate <=> (Z)-But-2-ene-1,2,3-tricarboxylate + H2O (R04425, EC 4.2.1.99). Catalysed by aconitate hydratase 2 / 2-methylisocitrate dehydratase: acnB (A6A40_30285); aconitate hydratase A / 2-methylisocitrate dehydratase: acnA (A6A40_10060).
(2S,3R)-3-Hydroxybutane-1,2,3-tricarboxylate <=> Succinate. (2S,3R)-3-Hydroxybutane-1,2,3-tricarboxylate <=> Pyruvate + Succinate (R00409, EC 4.1.3.30). Catalysed by isocitrate/methylisocitrate lyase: A6A40_25510.
Propanoyl-CoA <=> Propionyladenylate. Propionyladenylate + CoA <=> AMP + Propanoyl-CoA (R00926, EC 6.2.1.1, 6.2.1.17). Catalysed by acetyl-CoA synthetase: acs (A6A40_10025), A6A40_20225, A6A40_22105; propionyl-CoA synthetase: prpE (A6A40_08630).
Propionyladenylate <=> Propanoate. ATP + Propanoate <=> Diphosphate + Propionyladenylate (R01354, EC 6.2.1.1, 6.2.1.17). Catalysed by acetyl-CoA synthetase: acs, A6A40_20225, A6A40_22105; propionyl-CoA synthetase: prpE.
Propanoyl phosphate <=> Propanoyl-CoA. Propanoyl-CoA + Orthophosphate <=> Propanoyl phosphate + CoA (R00921, EC 2.3.1.8). Catalysed by phosphate acetyltransferase: A6A40_02530.
2-Oxobutanoate <=> Propanoyl-CoA. 2-Oxobutanoate + CoA <=> Propanoyl-CoA + Formate (R06987, EC 2.3.1.54). Catalysed by formate C-acetyltransferase: A6A40_30305.
Enzyme N6-(dihydrolipoyl)lysine => Enzyme N6-(lipoyl)lysine. Enzyme N6-(dihydrolipoyl)lysine + NAD+ <=> Enzyme N6-(lipoyl)lysine + NADH + H+ (R07618, EC 1.8.1.4). Catalysed by dihydrolipoyl dehydrogenase: A6A40_10385.
Propanoate <=> Propanoyl phosphate. ATP + Propanoate <=> ADP + Propanoyl phosphate (R01353, EC 2.7.2.1). Catalysed by acetate kinase: A6A40_02535.
3-Oxopropanoate <=> beta-Alanine. L-Alanine + 3-Oxopropanoate <=> Pyruvate + beta-Alanine (R00907, EC 2.6.1.18). Catalysed by beta-alanine--pyruvate transaminase: A6A40_18295.
beta-Alanine <=> 3-Oxopropanoate. beta-Alanine + 2-Oxoglutarate <=> 3-Oxopropanoate + L-Glutamate (R00908, EC 2.6.1.19). Catalysed by 4-aminobutyrate aminotransferase / (S)-3-amino-2-methylpropionate transaminase / 5-aminovalerate transaminase: gabT (A6A40_27800).
Acetyl-CoA => Malonyl-CoA. ATP + Acetyl-CoA + HCO3- <=> ADP + Orthophosphate + Malonyl-CoA (R00742, EC 6.4.1.2). Catalysed by acetyl-CoA carboxylase, biotin carboxylase subunit: accC (A6A40_04085), A6A40_22925; acetyl-CoA carboxylase carboxyl transferase subunit alpha: A6A40_10485; acetyl-CoA carboxylase carboxyl transferase subunit beta: A6A40_11710; acetyl-CoA carboxylase biotin carboxyl carrier protein: accB (A6A40_04080), A6A40_22930.
Malonyl-CoA => Acetyl-CoA. Malonyl-CoA <=> Acetyl-CoA + CO2 (R00233, EC 4.1.1.9). Catalysed by malonyl-CoA decarboxylase: A6A40_07670.
(S)-Methylmalonate semialdehyde => Propanoyl-CoA. (S)-Methylmalonate semialdehyde + CoA + NAD+ <=> Propanoyl-CoA + CO2 + NADH + H+ (R00935, EC 1.2.1.27). Catalysed by malonate-semialdehyde dehydrogenase (acetylating) / methylmalonate-semialdehyde dehydrogenase: mmsA.
Succinate <=> Succinyl-CoA. ATP + Succinate + CoA <=> ADP + Orthophosphate + Succinyl-CoA (R00405, EC 6.2.1.5). Catalysed by succinyl-CoA synthetase alpha subunit: A6A40_00800; succinyl-CoA synthetase beta subunit: A6A40_00805.
2-Hydroxybutanoic acid <=> 2-Oxobutanoate. 2-Hydroxybutanoic acid + NAD+ <=> 2-Oxobutanoate + NADH + H+ (R01000, EC 1.1.1.27). Catalysed by L-lactate dehydrogenase: A6A40_11610.
Glycerone phosphate => Methylglyoxal. Glycerone phosphate <=> Methylglyoxal + Orthophosphate (R01016, EC 4.2.3.3). Catalysed by methylglyoxal synthase: A6A40_24805.

[Compounds on the reference map, across all species]
Acetyl-CoA; Oxaloacetate; Succinate; Thiamin diphosphate; Malonyl-CoA; Succinyl-CoA; beta-Alanine; Propanoyl-CoA; 2-Oxobutanoate; Glycerone phosphate; Propanoate; (S)-Lactate; 3-Oxopropanoate; (S)-Lactaldehyde; Propanal; Acrylic acid; Methylglyoxal; Propane-1,2-diol; (S)-Methylmalonyl-CoA; Propynoate; Lactoyl-CoA; Propenoyl-CoA; 3-Hydroxypropanoate; (R)-Methylmalonyl-CoA; Methylmalonate; 2-Methylcitrate; beta-Alanyl-CoA; Propanoyl phosphate; (Z)-But-2-ene-1,2,3-tricarboxylate; (2S,3R)-3-Hydroxybutane-1,2,3-tricarboxylate; Hydroxyacetone; 3-Hydroxypropionyl-CoA; Propane-1-ol; Propionyladenylate; 2-Hydroxybutanoic acid; 3-Oxopropionyl-CoA; (S)-Methylmalonate semialdehyde; Enzyme N6-(lipoyl)lysine; Enzyme N6-(dihydrolipoyl)lysine; 2-(alpha-Hydroxypropyl)thiamine diphosphate; Enzyme N6-(S-propyldihydrolipoyl)lysine; 2-Methyl-trans-aconitate

[Modules complete in this genome]
Propanoyl-CoA metabolism, propanoyl-CoA => succinyl-CoA (M00741)

[Related pathways]
Glycolysis / Gluconeogenesis; Citrate cycle (TCA cycle); Glycine, serine and threonine metabolism; Cysteine and methionine metabolism; Valine, leucine and isoleucine degradation; beta-Alanine metabolism; Pyruvate metabolism; C5-Branched dibasic acid metabolism; Pantothenate and CoA biosynthesis
